Carbohydrate-active enzymes of one genome, by CAZy family (locus or protein name [GenBank protein]).
Glycoside Hydrolases (GH) in 9 proteins; GlycosylTransferases (GT) in 17 proteins; Carbohydrate Esterases (CE) in 1 proteins; Carbohydrate-Binding Modules (CBM) in 2 proteins

GH1
  FBF29_01350 [QJU07347.1]
GH5
  FBF29_03805 (fragment) [QJU07794.1]
GH13
  FBF29_02625 [QJU07580.1]
GH15
  FBF29_02130 [QJU07493.1]
GH16
  FBF29_02605 [QJU07957.1]
GH37
  FBF29_02565 (TreF) [QJU07572.1]
GH57
  FBF29_02125 [QJU07492.1]
GHnc
  FBF29_02915 [QJU07636.1]
GT2
  FBF29_04595 [QJU07936.1]
  FBF29_04560 [QJU07929.1]
GT2+GT4
  FBF29_04580 [QJU07933.1]
GT4
  FBF29_04520 [QJU07921.1]
  FBF29_01870 [QJU07443.1]
  FBF29_02120 [QJU07491.1]
  FBF29_04515 [QJU07920.1]
  FBF29_04610 [QJU07939.1]
  FBF29_04615 [QJU07940.1]
  FBF29_01865 [QJU07442.1]
GT28
  FBF29_01385 [QJU07353.1]
GT35
  FBF29_03445 (fragment) [QJU07732.1]
GT51
  FBF29_02670 [QJU07589.1]
  FBF29_03830 [QJU07799.1]
GT119
  FBF29_01380 [QJU07352.1]
GTnc
  FBF29_04565 [QJU07930.1]
CE4
  FBF29_04330 [QJU07887.1]
CBM48+GH13
  FBF29_03305 [QJU07710.1]
CBM50+CBM50
  FBF29_03375 [QJU07723.1]

This is Candidatus Saccharibacteria bacterium oral taxon 488 CM002.